# Chloroalkane and chloroalkene degradation - Ectothiorhodospira haloalkaliphila
KEGG pathway hhc00625
Organism: Ectothiorhodospira haloalkaliphila (Prokaryotes > Bacteria > other Gammaproteobacteria > Ectothiorhodospira)
Genes are placed on KEGG's reference pathway by orthology. The organism may not use every step.
Only part of this genome's gene assignments is listed here.
Class: Metabolism > Xenobiotics biodegradation and metabolism

[Reactions]
  Acetylene => Ethylene. Acetylene + Reduced ferredoxin + 2 H+ + ATP + H2O <=> Ethylene + Oxidized ferredoxin + ADP + Orthophosphate (R05496, EC 1.18.6.1). Catalysed by nitrogenase molybdenum-iron protein alpha chain: M911_07930; nitrogenase iron protein NifH: nifH (M911_07925); nitrogenase molybdenum-iron protein beta chain: M911_07935.
